A KEGG organism pathway
Organism: Leptospira mgodei (Prokaryotes > Bacteria > Spirochaetota > Leptospira)
Genes are placed on KEGG's reference pathway by orthology. The organism may not use every step.
Only part of this genome's gene assignments is listed here.

Reaction sequence 1 (genes listed for only part of it):
(1) 5-Phospho-alpha-D-ribose 1-diphosphate + L-Glutamine => 5-Phosphoribosylamine. 5-Phosphoribosylamine + Diphosphate + L-Glutamate <=> L-Glutamine + 5-Phospho-alpha-D-ribose 1-diphosphate + H2O (R01072, EC 2.4.2.14). Catalysed by amidophosphoribosyltransferase: purF (AB3N62_00815).
(2) 5-Phosphoribosylamine => 5'-Phosphoribosylglycinamide. ATP + 5-Phosphoribosylamine + Glycine <=> ADP + Orthophosphate + 5'-Phosphoribosylglycinamide (R04144, EC 6.3.4.13). Catalysed by phosphoribosylamine---glycine ligase: purD (AB3N62_01200).
(3) 5'-Phosphoribosylglycinamide => 5'-Phosphoribosyl-N-formylglycinamide. 10-Formyltetrahydrofolate + 5'-Phosphoribosylglycinamide <=> Tetrahydrofolate + 5'-Phosphoribosyl-N-formylglycinamide (R04325, EC 2.1.2.2). Catalysed by phosphoribosylglycinamide formyltransferase 1: purN (AB3N62_07130).
(4) 5'-Phosphoribosyl-N-formylglycinamide => 2-(Formamido)-N1-(5'-phosphoribosyl)acetamidine. ATP + 5'-Phosphoribosyl-N-formylglycinamide + L-Glutamine + H2O <=> ADP + Orthophosphate + 2-(Formamido)-N1-(5'-phosphoribosyl)acetamidine + L-Glutamate (R04463, EC 6.3.5.3). Catalysed by phosphoribosylformylglycinamidine synthase subunit PurS: purS (AB3N62_09400); phosphoribosylformylglycinamidine synthase subunit PurQ / glutaminase: purQ (AB3N62_09395); phosphoribosylformylglycinamidine synthase subunit PurL: purL (AB3N62_10710).
(5) 2-(Formamido)-N1-(5'-phosphoribosyl)acetamidine => Aminoimidazole ribotide. ATP + 2-(Formamido)-N1-(5'-phosphoribosyl)acetamidine <=> ADP + Orthophosphate + Aminoimidazole ribotide (R04208, EC 6.3.3.1). Catalysed by phosphoribosylformylglycinamidine cyclo-ligase: purM (AB3N62_04385).
(6) Aminoimidazole ribotide => 5-Carboxyamino-1-(5-phospho-D-ribosyl)imidazole. Reaction R07404.
(7) 5-Carboxyamino-1-(5-phospho-D-ribosyl)imidazole <=> 1-(5-Phospho-D-ribosyl)-5-amino-4-imidazolecarboxylate (R07405, EC 5.4.99.18). Catalysed by 5-(carboxyamino)imidazole ribonucleotide mutase: purE (AB3N62_08575).
(8) 1-(5-Phospho-D-ribosyl)-5-amino-4-imidazolecarboxylate <=> 1-(5'-Phosphoribosyl)-5-amino-4-(N-succinocarboxamide)-imidazole. ATP + 1-(5-Phospho-D-ribosyl)-5-amino-4-imidazolecarboxylate + L-Aspartate <=> ADP + Orthophosphate + 1-(5'-Phosphoribosyl)-5-amino-4-(N-succinocarboxamide)-imidazole (R04591, EC 6.3.2.6). Catalysed by phosphoribosylaminoimidazole-succinocarboxamide synthase: AB3N62_09405.
(9) 1-(5'-Phosphoribosyl)-5-amino-4-(N-succinocarboxamide)-imidazole <=> 1-(5'-Phosphoribosyl)-5-amino-4-imidazolecarboxamide. 1-(5'-Phosphoribosyl)-5-amino-4-(N-succinocarboxamide)-imidazole <=> Fumarate + 1-(5'-Phosphoribosyl)-5-amino-4-imidazolecarboxamide (R04559, EC 4.3.2.2). Catalysed by adenylosuccinate lyase: purB (AB3N62_00225).
(10) 1-(5'-Phosphoribosyl)-5-amino-4-imidazolecarboxamide => 1-(5'-Phosphoribosyl)-5-formamido-4-imidazolecarboxamide. 10-Formyltetrahydrofolate + 1-(5'-Phosphoribosyl)-5-amino-4-imidazolecarboxamide <=> Tetrahydrofolate + 1-(5'-Phosphoribosyl)-5-formamido-4-imidazolecarboxamide (R04560, EC 2.1.2.3). Catalysed by phosphoribosylaminoimidazolecarboxamide formyltransferase / IMP cyclohydrolase: purH (AB3N62_07125).
(11) 1-(5'-Phosphoribosyl)-5-formamido-4-imidazolecarboxamide <=> IMP. IMP + H2O <=> 1-(5'-Phosphoribosyl)-5-formamido-4-imidazolecarboxamide (R01127, EC 3.5.4.10). Catalysed by phosphoribosylaminoimidazolecarboxamide formyltransferase / IMP cyclohydrolase: purH.

Reaction sequence 2 (genes listed for only part of it):
(1) IMP => Xanthosine 5'-phosphate. IMP + NAD+ + H2O <=> Xanthosine 5'-phosphate + NADH + H+ (R01130, EC 1.1.1.205). Catalysed by IMP dehydrogenase: guaB (AB3N62_06035).
(2) Xanthosine 5'-phosphate => GMP. ATP + Xanthosine 5'-phosphate + Ammonia <=> AMP + Diphosphate + GMP (R01230, EC 6.3.5.2). Catalysed by GMP synthase (glutamine-hydrolysing): guaA (AB3N62_07870). Alternatively: ATP + Xanthosine 5'-phosphate + L-Glutamine + H2O <=> AMP + Diphosphate + GMP + L-Glutamate (R01231, EC 6.3.5.2). Catalysed by GMP synthase (glutamine-hydrolysing): guaA.
(3) GMP <=> GDP. ATP + GMP <=> ADP + GDP (R00332, EC 2.7.4.8). Catalysed by guanylate kinase: AB3N62_04570.
(4) GDP <=> GTP. Reaction R00330.

Reaction sequence 3 (genes listed for only part of it):
(1) AMP => IMP. Reaction R00181.
(2) IMP => Inosine. IMP + H2O <=> Inosine + Orthophosphate (R01126, EC 3.1.3.5). Catalysed by 5'/3'-nucleotidase: surE (AB3N62_02125).
(3) From the substrate of step 1: AMP => Adenosine. AMP + H2O <=> Adenosine + Orthophosphate (R00183, EC 3.1.3.5). Catalysed by 5'/3'-nucleotidase: surE.
(4) Adenosine => Inosine. Adenosine + H2O <=> Inosine + Ammonia (R01560, EC 3.5.4.4). Catalysed by purine-nucleoside/S-methyl-5'-thioadenosine phosphorylase / adenosine deaminase: AB3N62_11750.
(5) Inosine <=> Hypoxanthine. Inosine + Orthophosphate <=> Hypoxanthine + alpha-D-Ribose 1-phosphate (R01863, EC 2.4.2.1). Catalysed by purine-nucleoside/S-methyl-5'-thioadenosine phosphorylase / adenosine deaminase: AB3N62_11750.
(6) Hypoxanthine => Xanthine. Reaction R01768 or R01769.
(7) Xanthine => Urate. Reaction R02103 or R02107.

Reaction sequence 4 (genes listed for only part of it):
(1) GMP => Guanosine. GMP + H2O <=> Guanosine + Orthophosphate (R01227, EC 3.1.3.5). Catalysed by 5'/3'-nucleotidase: surE.
(2) Guanosine <=> Guanine. Guanosine + Orthophosphate <=> Guanine + alpha-D-Ribose 1-phosphate (R02147, EC 2.4.2.1). Catalysed by purine-nucleoside/S-methyl-5'-thioadenosine phosphorylase / adenosine deaminase: AB3N62_11750.
(3) Guanine => Xanthine. Reaction R01676.
(4) Xanthine => Urate. Reaction R02103 or R02107.

Further reactions:
  N6-(1,2-Dicarboxyethyl)-AMP => AMP. N6-(1,2-Dicarboxyethyl)-AMP <=> Fumarate + AMP (R01083, EC 4.3.2.2). Catalysed by adenylosuccinate lyase: purB.
  Hypoxanthine => IMP. IMP + Diphosphate <=> Hypoxanthine + 5-Phospho-alpha-D-ribose 1-diphosphate (R01132, EC 2.4.2.8). Catalysed by hypoxanthine phosphoribosyltransferase: hpt (AB3N62_15875).
  dAMP <=> Deoxyadenosine. dAMP + H2O <=> Deoxyadenosine + Orthophosphate (R02088, EC 3.1.3.5). Catalysed by 5'/3'-nucleotidase: surE.
  Adenosine <=> Adenine. Adenosine + Orthophosphate <=> Adenine + alpha-D-Ribose 1-phosphate (R01561, EC 2.4.2.1). Catalysed by purine-nucleoside/S-methyl-5'-thioadenosine phosphorylase / adenosine deaminase: AB3N62_11750.
  Xanthine => Xanthosine 5'-phosphate. Xanthosine 5'-phosphate + Diphosphate <=> Xanthine + 5-Phospho-alpha-D-ribose 1-diphosphate (R02142, EC 2.4.2.8). Catalysed by hypoxanthine phosphoribosyltransferase: hpt.
  Xanthosine 5'-phosphate => Xanthosine. Xanthosine 5'-phosphate + H2O <=> Xanthosine + Orthophosphate (R02719, EC 3.1.3.5). Catalysed by 5'/3'-nucleotidase: surE.
  ATP => AMP. ATP + H2O <=> AMP + Diphosphate (R00087, EC 3.6.1.9). Catalysed by nucleoside triphosphate diphosphatase: mazG (AB3N62_03065).
  ATP => 3',5'-Cyclic AMP. ATP <=> 3',5'-Cyclic AMP + Diphosphate (R00089, EC 4.6.1.1). Catalysed by adenylate cyclase: AB3N62_02760, AB3N62_16620.
  Guanine => GMP. GMP + Diphosphate <=> Guanine + 5-Phospho-alpha-D-ribose 1-diphosphate (R01229, EC 2.4.2.8). Catalysed by hypoxanthine phosphoribosyltransferase: hpt.
  dGTP => dGMP. dGTP + H2O <=> dGMP + Diphosphate (R01855, EC 3.6.1.-). Catalysed by XTP/dITP diphosphohydrolase: rdgB (AB3N62_13625).
  dGMP <=> Deoxyguanosine. dGMP + H2O <=> Deoxyguanosine + Orthophosphate (R01968, EC 3.1.3.5). Catalysed by 5'/3'-nucleotidase: surE.
  dGMP <=> dGDP. ATP + dGMP <=> ADP + dGDP (R02090, EC 2.7.4.8). Catalysed by guanylate kinase: AB3N62_04570.
  N6-Succino-2-amino-2'-deoxyadenylate => dZMP. N6-Succino-2-amino-2'-deoxyadenylate <=> dZMP + Fumarate (R12851, EC 4.3.2.2). Catalysed by adenylosuccinate lyase: purB.
  dZMP => dZDP. dZMP + ATP <=> dZDP + ADP (R12852, EC 2.7.4.8). Catalysed by guanylate kinase: AB3N62_04570.
  GTP => GMP. GTP + H2O <=> GMP + Diphosphate (R00426, EC 3.6.1.9). Catalysed by nucleoside triphosphate diphosphatase: mazG.
  GTP => 3',5'-Cyclic GMP. GTP <=> 3',5'-Cyclic GMP + Diphosphate (R00434, EC 4.6.1.1). Catalysed by adenylate cyclase: AB3N62_02760, AB3N62_16620.
  ITP => IMP. ITP + H2O <=> IMP + Diphosphate (R00720, EC 3.6.1.66). Catalysed by XTP/dITP diphosphohydrolase: rdgB; nucleoside triphosphate diphosphatase: mazG.
  XTP => Xanthosine 5'-phosphate. XTP + H2O <=> Xanthosine 5'-phosphate + Diphosphate (R02720, EC 3.6.1.66). Catalysed by XTP/dITP diphosphohydrolase: rdgB.
  dITP => 2'-Deoxyinosine 5'-phosphate. dITP + H2O <=> 2'-Deoxyinosine 5'-phosphate + Diphosphate (R03531, EC 3.6.1.66). Catalysed by XTP/dITP diphosphohydrolase: rdgB.
  3'-AMP => Adenosine. 3'-AMP + H2O <=> Adenosine + Orthophosphate (R01562, EC 3.1.3.6). Catalysed by 5'/3'-nucleotidase: surE.
  Guanosine 3'-phosphate => Guanosine. Guanosine 3'-phosphate + H2O <=> Guanosine + Orthophosphate (R02148, EC 3.1.3.6). Catalysed by 5'/3'-nucleotidase: surE.
  Sulfate => Adenylyl sulfate. ATP + Sulfate <=> Diphosphate + Adenylyl sulfate (R00529, EC 2.7.7.4). Catalysed by sulfate adenylyltransferase subunit 1: AB3N62_05740; sulfate adenylyltransferase subunit 2: cysD (AB3N62_05745).
  Adenylyl sulfate => 3'-Phosphoadenylyl sulfate. ATP + Adenylyl sulfate <=> ADP + 3'-Phosphoadenylyl sulfate (R00509, EC 2.7.1.25). Catalysed by adenylylsulfate kinase: cysC (AB3N62_10070).

The pathway described above: Purine metabolism - Leptospira mgodei
KEGG pathway lmgo00230
Class: Metabolism > Nucleotide metabolism

Modules complete in this genome:
  De novo purine biosynthesis, PRPP + glutamine => IMP (M00048)
  Adenine ribonucleotide biosynthesis, IMP => ADP,ATP (M00049)
